Glycolipid desaturation

Organism: Juglans regia
Source: Plant Reactome R-JRE-1119300

Inferred computationally, by protein orthology, from the curated rice pathway; names of forms and residue numbers follow that pathway's proteins.

Parent pathway: Fatty acid and lipid metabolism

Steps, following the curated links (steps without a link are placed after those that make their inputs):

1. 18:1-16:1-MGDG->18:2-16:1-MGDG
Reaction: 18:1-16:1-MGDG -> 18:2-16:1-MGDG
Location: cytosol
Enzyme or catalyst: Omega-6-fatty acid desaturase, omega-6 fatty acid desaturase activity
Where:
  Omega-6-fatty acid desaturase = any of Homologues of fatty acid desaturase (LOC_OS07G23410.1), LOC108993197
  Homologues of fatty acid desaturase (LOC_OS07G23410.1) = any of Jr04_19630, Jr04_19610, Jr04_19620, LOC109011954, LOC109001694
Followed by: step 2

2. 18:2-16:1-MGDG->18:3-16:1-MGDG
Reaction: 18:2-16:1-MGDG -> 18:3-16:1-MGDG
Location: cytosol
Enzyme or catalyst: Omega-3 fatty acid desaturase, omega-3 fatty acid desaturase activity (EC 1.14.99)
Where:
  Omega-3 fatty acid desaturase = any of Homologues of omega-3 fatty acid desaturase (LOC_OS07G49310.1), Homologues of omega-3 fatty acid desaturase (LOC_OS11G01340.1)
  Homologues of omega-3 fatty acid desaturase (LOC_OS07G49310.1) = any of Jr14_08960, LOC109015144, Jr12_24490
  Homologues of omega-3 fatty acid desaturase (LOC_OS11G01340.1) = any of Jr05_07310, LOC109002248, Jr05_07300, Jr05_07320, Jr05_07290
Followed by: step 3

3. 18:3-16:1-MGDG->18:3-16:2-MGDG
Reaction: 18:3-16:1-MGDG -> 18:3-16:2-MGDG
Location: cytosol
Enzyme or catalyst: Omega-6-fatty acid desaturase, omega-6 fatty acid desaturase activity
Followed by: step 8

4. 18:2-16:1-MGDG->18:2-16:2-MGDG
Reaction: 18:2-16:1-MGDG -> 18:2-16:2-MGDG
Location: cytosol
Enzyme or catalyst: Omega-6-fatty acid desaturase, omega-6 fatty acid desaturase activity
Followed by: step 9

5. 18:1-16:1-MGDG->18:1-16:2-MGDG
Reaction: 18:1-16:1-MGDG -> 18:1-16:2-MGDG
Location: cytosol
Enzyme or catalyst: Omega-6-fatty acid desaturase, omega-6 fatty acid desaturase activity
Followed by: step 10, step 6

6. 18:1-16:2-MGDG->18:2-16:2-MGDG
Reaction: 18:1-16:2-MGDG -> 18:2-16:2-MGDG
Location: cytosol
Enzyme or catalyst: Omega-6-fatty acid desaturase, omega-6 fatty acid desaturase activity
Followed by: step 9, step 7

7. 18:2-16:2-MGDG->18:3-16:2-MGDG
Reaction: 18:2-16:2-MGDG -> 18:3-16:2-MGDG
Location: cytosol
Enzyme or catalyst: Omega-3 fatty acid desaturase, omega-3 fatty acid desaturase activity (EC 1.14.99)
Followed by: step 8

8. 18:3-16:2-MGDG->18:3-16:3-MGDG
Reaction: 18:3-16:2-MGDG -> 18:3-16:3-MGDG
Location: cytosol
Enzyme or catalyst: Omega-3 fatty acid desaturase, omega-3 fatty acid desaturase activity (EC 1.14.99)

9. 18:2-16:2-MGDG->18:2-16:3-MGDG
Reaction: 18:2-16:2-MGDG -> 18:2-16:3-MGDG
Location: cytosol
Enzyme or catalyst: Omega-3 fatty acid desaturase, omega-3 fatty acid desaturase activity (EC 1.14.99)
Followed by: step 12

10. 18:1-16:2-MGDG->18:1-16:3-MGDG
Reaction: 18:1-16:2-MGDG -> 18:1-16:3-MGDG
Location: cytosol
Enzyme or catalyst: Omega-3 fatty acid desaturase, omega-3 fatty acid desaturase activity (EC 1.14.99)
Followed by: step 11

11. 18:1-16:3-MGDG->18:2-16:3-MGDG
Reaction: 18:1-16:3-MGDG -> 18:2-16:3-MGDG
Location: cytosol
Enzyme or catalyst: Omega-6-fatty acid desaturase, omega-6 fatty acid desaturase activity
Followed by: step 12

12. 18:2-16:3-MGDG->18:3-16:3-MGDG
Reaction: 18:2-16:3-MGDG -> 18:3-16:3-MGDG
Location: cytosol
Enzyme or catalyst: Omega-3 fatty acid desaturase, omega-3 fatty acid desaturase activity (EC 1.14.99)

13. 18:1-16:0-MGDG->18:2-16:0-MGDG
Reaction: 18:1-16:0-MGDG -> 18:2-16:0-MGDG
Location: cytosol
Enzyme or catalyst: Omega-6-fatty acid desaturase, omega-6 fatty acid desaturase activity
Followed by: step 14

14. 18:2-16:0-MGDG->18:3-16:0-MGDG
Reaction: 18:2-16:0-MGDG -> 18:3-16:0-MGDG
Location: cytosol
Enzyme or catalyst: Omega-3 fatty acid desaturase, omega-3 fatty acid desaturase activity (EC 1.14.99)

15. 18:2-18:2-DGDG->18:3-18:2-DGDG
Reaction: 18:2-18:2-DGDG -> 18:3-18:2-DGDG
Location: cytosol
Enzyme or catalyst: Omega-3 fatty acid desaturase, omega-3 fatty acid desaturase activity (EC 1.14.99)
Followed by: step 16

16. 18:3-18:2-DGDG->18:3-18:3-DGDG
Reaction: 18:3-18:2-DGDG -> 18:3-18:3-DGDG
Location: cytosol
Enzyme or catalyst: Omega-3 fatty acid desaturase, omega-3 fatty acid desaturase activity (EC 1.14.99)

17. 18:2-18:2-DGDG->18:2-18:3-DGDG
Reaction: 18:2-18:2-DGDG -> 18:2-18:3-DGDG
Location: cytosol
Enzyme or catalyst: Omega-3 fatty acid desaturase, omega-3 fatty acid desaturase activity (EC 1.14.99)
Followed by: step 18

18. 18:2-18:3-DGDG->18:3-18:3-DGDG
Reaction: 18:2-18:3-DGDG -> 18:3-18:3-DGDG
Location: cytosol
Enzyme or catalyst: Omega-3 fatty acid desaturase, omega-3 fatty acid desaturase activity (EC 1.14.99)

19. 18:1-16:0-DGDG->18:2-16:0-DGDG
Reaction: 18:1-16:0-DGDG -> 18:2-16:0-DGDG
Location: cytosol
Enzyme or catalyst: Omega-6-fatty acid desaturase, omega-6 fatty acid desaturase activity
Followed by: step 20

20. 18:2-16:0-DGDG->18:3-16:0-DGDG
Reaction: 18:2-16:0-DGDG -> 18:3-16:0-DGDG
Location: cytosol
Enzyme or catalyst: Omega-3 fatty acid desaturase, omega-3 fatty acid desaturase activity (EC 1.14.99)

21. 18:2-18:2-MGDG->18:2-18:3-MGDG
Reaction: 18:2-18:2-MGDG -> 18:2-18:3-MGDG
Location: cytosol
Enzyme or catalyst: Omega-3 fatty acid desaturase, omega-3 fatty acid desaturase activity (EC 1.14.99)
Followed by: step 22

22. 18:2-18:3-MGDG->18:3-18:3-MGDG
Reaction: 18:2-18:3-MGDG -> 18:3-18:3-MGDG
Location: cytosol
Enzyme or catalyst: Omega-3 fatty acid desaturase, omega-3 fatty acid desaturase activity (EC 1.14.99)

23. 18:2-18:2-MGDG->18:3-18:2-MGDG
Reaction: 18:2-18:2-MGDG -> 18:3-18:2-MGDG
Location: cytosol
Enzyme or catalyst: Omega-3 fatty acid desaturase, omega-3 fatty acid desaturase activity (EC 1.14.99)
Followed by: step 24

24. 18:3-18:2-MGDG->18:3-18:3-MGDG
Reaction: 18:3-18:2-MGDG -> 18:3-18:3-MGDG
Location: cytosol
Enzyme or catalyst: Omega-3 fatty acid desaturase, omega-3 fatty acid desaturase activity (EC 1.14.99)

25. 16:0-18:2-DGDG->16:0-18:3-DGDG
Reaction: 16:0-18:2-DGDG -> 16:0-18:3-DGDG
Location: cytosol
Enzyme or catalyst: Omega-3 fatty acid desaturase, omega-3 fatty acid desaturase activity (EC 1.14.99)

Members (14): Jr04_19610, Jr04_19620, Jr04_19630, Jr05_07290, Jr05_07300, Jr05_07310, Jr05_07320, Jr12_24490, Jr14_08960, LOC108993197, LOC109001694, LOC109002248, LOC109011954, LOC109015144